Organism: Chlamydiifrater volucris, genome GCF_902806995.1 (Chlamydiota); 7 of 16 orthologous groups of one pathway present.

- RsmA, 16S rRNA A1518 and A1519 N6-dimethyltransferase RsmA/KsgA/DIM1 (COG0030; EC 2.1.1.182): KJA62_RS03205 (WP_213318584.1, 276 aa)
- RsmB, 16S rRNA C967 or C1407 C5-methylase, RsmB/RsmF family (COG0144; EC 2.1.1.176): KJA62_RS04345 (WP_213318785.1, 377 aa)
- RsmD, 16S rRNA G966 N2-methylase RsmD (COG0742; EC 2.1.1.171): KJA62_RS03985 (WP_213318719.1, 188 aa)
- RmsH, 16S rRNA C1402 N4-methylase RsmH (COG0275; EC 2.1.1.199): KJA62_RS02625 (WP_281412401.1, 296 aa)
- RsmI, 16S rRNA C1402 (ribose-2'-O) methylase RsmI (COG0313; EC 2.1.1.198): KJA62_RS02440 (WP_213318444.1, 236 aa)
- RsuA, 16S rRNA U516 or 23S rRNA U2605 pseudouridylate synthase RsuA (COG1187; EC 5.4.99.19): KJA62_RS00155 (WP_213318038.1, 232 aa)
- YbeY, 16S rRNA maturation RNase YbeY (COG0319): KJA62_RS03500 (WP_213318637.1, 155 aa)
Not found in this genome: RsmC (COG2813), RsmE (COG1385), RsmG (COG0357), RimM (COG0806), IMP4 (COG2136), Nop10 (COG2260), Tsr3 (COG2042), GAR1 (COG3277), RlmE (COG0293)

Pathway or system: 16S rRNA modification.
